tyrosine degradation I

Organism: Cannabis sativa
Source: Plant Reactome R-CSC-1119506

Inferred computationally, by protein orthology, from the curated rice pathway; names of forms and residue numbers follow that pathway's proteins.

Part of: Amino acid catabolism

Steps, following the curated links (steps without a link are placed after those that make their inputs):

Step 1. Tyrosine aminotransferase
L-Tyr + 2OG → L-Glu + HPP
Takes place in: cytosol
Enzyme or catalyst: Homologues of aminotransferase / tyrosine transaminase, L-tyrosine:2-oxoglutarate transaminase activity (EC 2.6.1.5)
Where:
  L-Tyr = L-tyrosine zwitterion
  2OG = 2-oxoglutarate(2-)
  L-Glu = L-glutamate(1-)
  HPP = 3-(4-hydroxyphenyl)pyruvate
  Homologues of aminotransferase / tyrosine transaminase = any of evm.TU.10.1382, evm.TU.10.1381, evm.TU.10.1384, evm.TU.09.119
Followed by: step 2

Step 2. Conversion of HPP to HGTA
HPP + O2 → CO2 + HGTA
Takes place in: cytosol
Enzyme or catalyst: Homologues of 4-hydroxylphenyl pyruvate dehydrogenase/glyoxalase family protein, 4-hydroxyphenylpyruvate dioxygenase activity (EC 1.13.11.27)
Where:
  HGTA = homogentisate
  Homologues of 4-hydroxylphenyl pyruvate dehydrogenase/glyoxalase family protein = any of evm.TU.10.1971, evm.TU.10.1968, evm.TU.10.1970
Followed by: step 3
Leads on, in another pathway, to: Conversion of HGTA to MPBQ (in Vitamin E biosynthesis)

Step 3. Homogentisate 1,2-dioxygenase
O2 + HGTA → 4MAA
Takes place in: cytosol
Enzyme or catalyst: evm.TU.09.101, homogentisate 1,2-dioxygenase activity (EC 1.13.11.5)
Where:
  4MAA = 4-maleylacetoacetate
Followed by: step 4

Step 4. Maleylacetoacetate isomerase
4MAA → 4FAA
Takes place in: cytosol
Enzyme or catalyst: Homologues of glutathione S-transferase / maleylacetoacetate isomerase, maleylacetoacetate isomerase activity (EC 5.2.1.2)
Where:
  4FAA = 4-fumarylacetoacetate(2-)
  Homologues of glutathione S-transferase / maleylacetoacetate isomerase = any of evm.TU.04.792, novel_gene_1618_5bd9a17a
Followed by: step 5

Step 5. Fumarylacetoacetase
H2O + 4FAA → fumarate + ACA
Takes place in: mitochondrion
Enzyme or catalyst: fumarylacetoacetase, fumarylacetoacetase activity (EC 3.7.1.2)
Where:
  fumarate = fumaric acid
  ACA = acetoacetic acid
  fumarylacetoacetase = any of LOC115722236, LOC115707370

Step 6. Tyrosine aminotransferase
L-Tyr [plastid] + 2OG [plastid stroma] → L-Glu [plastid stroma] + p-hydroxyphenylpyruvate [plastid]
Enzyme or catalyst: LOC115712503 [plastid], L-tyrosine:2-oxoglutarate transaminase activity (EC 2.6.1.5)
Where:
  p-hydroxyphenylpyruvate = 4-hydroxyphenylpyruvic acid

Members (13): LOC115707370, LOC115712503, LOC115722236, evm.TU.04.792, evm.TU.09.101, evm.TU.09.119, evm.TU.10.1381, evm.TU.10.1382, evm.TU.10.1384, evm.TU.10.1968, evm.TU.10.1970, evm.TU.10.1971, novel_gene_1618_5bd9a17a